MapMan bin: External stimuli response > temperature
Species: Ostreococcus lucimarinus
Database: MapMan bin assignment (Mercator4 X4, Ensembl Plants 39)
Identifier: 26.3
Parent bin: External stimuli response
Child terms with annotated genes: External stimuli response > temperature > Hsp (heat-shock-responsive protein) families (19); External stimuli response > temperature > Csd (cold-shock-domain) protein (2)

External stimuli response > temperature > Hsp (heat-shock-responsive protein) families (19):
Bip, CLPB1, CLPB2, CLPC1, CPN10, CPN20, CPN60A, CPN60B, CPN60C, HSP70A, HSP70B, HSP70D, HSP70F, HSP90A, HSP90B, HSP90C, HSP90D, OSTLU_38754, OSTLU_8480

External stimuli response > temperature > Csd (cold-shock-domain) protein (2):
OSTLU_32237, OSTLU_9256
